GMP biosynthesis in Candidatus Accumulibacter cognatus

Class: Purine metabolism. Proteins placed by automatic annotation (unreviewed entries).

Sub-pathway: GMP from XMP (L-Gln route)
Step 1 of 1: GMP synthase (glutamine-hydrolyzing) (EC 6.3.5.2). Genes: guaA (AW06_002558, A0A080M7F0)
  XMP + L-glutamine + ATP + H2O = GMP + L-glutamate + AMP + diphosphate + 2 H(+) [RHEA:11680]
